Protein modification > targeting peptide maturation > mitochondrion
Solanum lycopersicum, MapMan bin assignment (PLAZA 5.0)

Identifier: 18.11.2
Parent bin: Protein modification > targeting peptide maturation
Child terms with annotated genes: Protein modification > targeting peptide maturation > mitochondrion > IMP inner mitochondrial membrane signal peptidase heterodimer (3); Protein modification > targeting peptide maturation > mitochondrion > MPP mitochondrial signal peptidase heterodimer (3); Protein modification > targeting peptide maturation > mitochondrion > preprotein processing peptidase (ICP55) (2); Protein modification > targeting peptide maturation > mitochondrion > mitochondrial intermediate peptidase (OCT1/MIP) (1); Protein modification > targeting peptide maturation > mitochondrion > preprotein processing peptidase (ATP23) (1); Protein modification > targeting peptide maturation > mitochondrion > targeting peptid degrading peptidase (PreP) (1)

Protein modification > targeting peptide maturation > mitochondrion > IMP inner mitochondrial membrane signal peptidase heterodimer (3):
- LOC101249291 (uncharacterized LOC101249291)
- LOC101266091 (mitochondrial ATP-independent inner membrane protease subunit 1a)
- Solyc02g070870.4

Protein modification > targeting peptide maturation > mitochondrion > MPP mitochondrial signal peptidase heterodimer (3):
LOC101262892, Solyc02g088700.4, Solyc05g012480.4

Protein modification > targeting peptide maturation > mitochondrion > preprotein processing peptidase (ICP55) (2):
LOC101254340, LOC101268198

Protein modification > targeting peptide maturation > mitochondrion > mitochondrial intermediate peptidase (OCT1/MIP) (1):
- LOC101249800 (mitochondrial intermediate peptidase, mitochondrial)

Protein modification > targeting peptide maturation > mitochondrion > preprotein processing peptidase (ATP23) (1):
Solyc01g009443.1

Protein modification > targeting peptide maturation > mitochondrion > targeting peptid degrading peptidase (PreP) (1):
LOC101250549
